Ribosome 50S subunit in Acinetobacter baumannii ATCC 17978-VU

Genome GCF_001593425.2 (Gammaproteobacteria); 33 of 33 orthologous groups present.

- RplA, Ribosomal protein L1 (COG0081): AUO97_RS08855 (WP_001096694.1, 231 aa)
- RplB, Ribosomal protein L2 (COG0090): AUO97_RS04390 (WP_001122317.1, 274 aa)
- RplC, Ribosomal protein L3 (COG0087): AUO97_RS04405 (WP_001982642.1, 212 aa)
- RplD, Ribosomal protein L4 (COG0088): AUO97_RS04400 (WP_001050255.1, 200 aa)
- RplE, Ribosomal protein L5 (COG0094): AUO97_RS04345 (WP_000113197.1, 178 aa)
- RplF, Ribosomal protein L6P/L9E (COG0097): AUO97_RS04330 (WP_000091932.1, 177 aa)
- RplI, Ribosomal protein L9 (COG0359): AUO97_RS18995 (WP_000382591.1, 148 aa)
- RplJ, Ribosomal protein L10 (COG0244): AUO97_RS08860 (WP_001196213.1, 168 aa)
- RplK, Ribosomal protein L11 (COG0080): AUO97_RS08850 (WP_001074682.1, 142 aa)
- RplL, Ribosomal protein L7/L12 (COG0222): AUO97_RS08865 (WP_001229360.1, 123 aa)
- RplM, Ribosomal protein L13 (COG0102): AUO97_RS03975 (WP_000854895.1, 142 aa)
- RplN, Ribosomal protein L14 (COG0093): AUO97_RS04355 (WP_001982634.1, 122 aa)
- RplO, Ribosomal protein L15 (COG0200): AUO97_RS04310 (WP_000175340.1, 146 aa)
- RplP, Ribosomal protein L16/L10AE (COG0197): AUO97_RS04370 (WP_000941215.1, 137 aa)
- RplQ, Ribosomal protein L17 (COG0203): AUO97_RS04275 (WP_001216380.1, 125 aa)
- RplR, Ribosomal protein L18 (COG0256): AUO97_RS04325 (WP_001003194.1, 116 aa)
- RplS, Ribosomal protein L19 (COG0335): AUO97_RS04805 (WP_000014562.1, 122 aa)
- RplT, Ribosomal protein L20 (COG0292): AUO97_RS10420 (WP_000124858.1, 119 aa)
- RplU, Ribosomal protein L21 (COG0261): AUO97_RS02630 (WP_000271409.1, 103 aa)
- RplV, Ribosomal protein L22 (COG0091): AUO97_RS04380 (WP_001982638.1, 109 aa)
- RplW, Ribosomal protein L23 (COG0089): AUO97_RS04395 (WP_001058538.1, 106 aa)
- RplX, Ribosomal protein L24 (COG0198): AUO97_RS04350 (WP_001062685.1, 105 aa)
- RplY, Ribosomal protein L25 (general stress protein Ctc) (COG1825): AUO97_RS11345 (WP_001273421.1, 98 aa)
- RpmA, Ribosomal protein L27 (COG0211): AUO97_RS02625 (WP_000201632.1, 85 aa)
- RpmB, Ribosomal protein L28 (COG0227): AUO97_RS09675 (WP_000048256.1, 78 aa)
- RpmC, Ribosomal protein L29 (COG0255): AUO97_RS04365 (WP_000849928.1, 65 aa)
- RpmD, Ribosomal protein L30/L7E (COG1841): AUO97_RS04315 (WP_000849088.1, 58 aa)
- RpmE, Ribosomal protein L31 (COG0254): AUO97_RS01015 (WP_001200845.1, 74 aa), AUO97_RS09375 (WP_001224256.1, 84 aa)
- RpmF, Ribosomal protein L32 (COG0333): AUO97_RS11285 (WP_000290730.1, 61 aa)
- RpmG, Ribosomal protein L33 (COG0267): AUO97_RS09670 (WP_001205031.1, 51 aa)
- RpmH, Ribosomal protein L34 (COG0230): AUO97_RS07320 (WP_000831329.1, 44 aa)
- RpmI, Ribosomal protein L35 (COG0291): AUO97_RS10415 (WP_001096359.1, 64 aa)
- RpmJ, Ribosomal protein L36 (COG0257): AUO97_RS04300 (WP_000867907.1, 38 aa)
